Fatty acid biosynthesis - Borrelia turdi
KEGG pathway btud00061
Organism: Borrelia turdi (Prokaryotes > Bacteria > Spirochaetota > Borreliella)
Derived from the reference map by orthology, which does not show that the pathway is active here.
Only part of this genome's gene assignments is listed here.
Class: Metabolism > Lipid metabolism

## Reactions
Hexadecanoic acid => Palmitoyl-CoA. ATP + Hexadecanoic acid + CoA <=> AMP + Palmitoyl-CoA + Diphosphate (R01280, EC 6.2.1.3). Catalysed by long-chain-fatty-acid---CoA ligase: QIA31_03470.
Long-chain fatty acid => Long-chain acyl-CoA. ATP + Long-chain fatty acid + CoA <=> AMP + Diphosphate + Long-chain acyl-CoA (R00390, EC 6.2.1.3). Catalysed by long-chain-fatty-acid---CoA ligase: QIA31_03470.

## Modules complete in this genome
beta-Oxidation, acyl-CoA synthesis (M00086)
